Organism: Paracoccus litorisediminis. Proteins placed by automatic annotation (unreviewed entries).

Member: dTDP-4-dehydrorhamnose 3,5-epimerase (EC 5.1.3.13). Genes: rfbC (GL300_05805, A0A844HM43)
  dTDP-4-dehydro-6-deoxy-alpha-D-glucose = dTDP-4-dehydro-beta-L-rhamnose [RHEA:16969]
Member: dTDP-4-dehydrorhamnose reductase (EC 1.1.1.133). Genes: rfbD (GL300_05795, A0A844HG59)
  dTDP-beta-L-rhamnose + NADP(+) = dTDP-4-dehydro-beta-L-rhamnose + NADPH + H(+) [RHEA:21796]

Pathway: dTDP-L-rhamnose biosynthesis (carbohydrate biosynthesis) in Paracoccus litorisediminis.
